KDO(2)-lipid A biosynthesis in Aliidiomarina sanyensis

Class: Glycolipid biosynthesis. Proteins placed by automatic annotation (unreviewed entries).

Sub-pathway: KDO(2)-lipid A from CMP-3-deoxy-D-manno-octulosonate and lipid IV(A)
Step 3 of 4: Kdo2-lipid IVA acyltransferase (EC 2.3.1.241). Genes: lpxL (CWE11_09900, A0A432WBY0)
  an alpha-Kdo-(2->4)-alpha-Kdo-(2->6)-lipid IVA + a fatty acyl-[ACP] = an alpha-Kdo-(2->4)-alpha-Kdo-(2->6)-(acyl)-lipid IVA + holo-[ACP] [RHEA:69396]

Not placed at a step:
Other members. Genes: acpP (CWE11_01670, A0A432WRZ7)
